RNA biosynthesis > transcriptional regulation > AHL transcription factor superfamily
Vaccinium macrocarpon, MapMan bin assignment (PLAZA 5.0)

Identifier: 15.5.8
Parent bin: RNA biosynthesis > transcriptional regulation
Child terms with annotated genes: RNA biosynthesis > transcriptional regulation > AHL transcription factor superfamily > clade-A transcription factor (AHL) (6); RNA biosynthesis > transcriptional regulation > AHL transcription factor superfamily > clade-B transcription factor (AHL) (9)

RNA biosynthesis > transcriptional regulation > AHL transcription factor superfamily > clade-A transcription factor (AHL) (6):
- vmacro10218
- vmacro13566
- vmacro04657
- vmacro00337
- vmacro13390
- vmacro15692

RNA biosynthesis > transcriptional regulation > AHL transcription factor superfamily > clade-B transcription factor (AHL) (9):
vmacro09884 vmacro20608 vmacro18475 vmacro10350 vmacro21768 vmacro07378 vmacro14035 vmacro13294 vmacro04426
